Organism: Lacipirellula limnantheis. Proteins placed by automatic annotation (unreviewed entries).

Member: N-acetylmuramic acid 6-phosphate etherase (EC 4.2.1.126). Genes: murQ (I41_44560, A0A517U3P7)
  N-acetyl-D-muramate 6-phosphate + H2O = N-acetyl-D-glucosamine 6-phosphate + (R)-lactate [RHEA:26410]

Pathway: N-acetylmuramate degradation (amino-sugar metabolism) in Lacipirellula limnantheis.
